Pyridoxal 5'-phosphate salvage in Pandoraea communis

Class: Cofactor metabolism. Proteins placed by automatic annotation (unreviewed entries).

Sub-pathway: pyridoxal 5'-phosphate from pyridoxal
Step 1 of 1: pyridoxal kinase (EC 2.7.1.35). Genes: pdxY (PCO31111_04955, A0A5E4Z0X1)
  pyridoxal + ATP = pyridoxal 5'-phosphate + ADP + H(+) [RHEA:10224]

Sub-pathway: pyridoxal 5'-phosphate from pyridoxine 5'-phosphate
Step 1 of 1: pyridoxal 5'-phosphate synthase (EC 1.4.3.5). Genes: pdxH (PCO31111_03287, A0A5E4WJ69)
  pyridoxine 5'-phosphate + O2 = pyridoxal 5'-phosphate + H2O2 [RHEA:15149]
  pyridoxamine 5'-phosphate + O2 + H2O = pyridoxal 5'-phosphate + H2O2 + NH4(+) [RHEA:15817]
